1,6-anhydro-N-acetylmuramate degradation in Siphonobacter aquaeclarae

Class: Amino-sugar metabolism. Proteins placed by automatic annotation (unreviewed entries).

Member: anhydro-N-acetylmuramic acid kinase (EC 2.7.1.170). Genes: anmK (SAMN04488090_1963, A0A1G9NDM8)
  1,6-anhydro-N-acetyl-beta-muramate + ATP + H2O = N-acetyl-D-muramate 6-phosphate + ADP + H(+) [RHEA:24952]
